Organism: Sinorhizobium terangae. Proteins placed by automatic annotation (unreviewed entries).

Member: glycine hydroxymethyltransferase (EC 2.1.2.1); D-alanine 2-hydroxymethyltransferase (EC 2.1.2.7). Genes: glyA (GHK62_03135, A0A6N7L7C9)
  (6R)-5,10-methylene-5,6,7,8-tetrahydrofolate + glycine + H2O = (6S)-5,6,7,8-tetrahydrofolate + L-serine [RHEA:15481]
  (6R)-5,10-methylene-5,6,7,8-tetrahydrofolate + D-alanine + H2O = 2-methylserine + (6S)-5,6,7,8-tetrahydrofolate [RHEA:10064]
Member: methylenetetrahydrofolate reductase (NADH) (EC 1.5.1.54); methylenetetrahydrofolate reductase [NAD(P)H] (EC 1.5.1.20). Genes: metF (GHK62_05855, A0A6N7LAS8), GHK62_06890 (A0A6N7LBC0)
  (6S)-5-methyl-5,6,7,8-tetrahydrofolate + NAD(+) = (6R)-5,10-methylene-5,6,7,8-tetrahydrofolate + NADH + H(+) [RHEA:19821]
Member: formate--tetrahydrofolate ligase (EC 6.3.4.3). Genes: fhs (GHK62_10925, A0A6N7LD98)
  (6S)-5,6,7,8-tetrahydrofolate + formate + ATP = (6R)-10-formyltetrahydrofolate + ADP + phosphate [RHEA:20221]
Member: methenyltetrahydrofolate cyclohydrolase (EC 3.5.4.9); methylenetetrahydrofolate dehydrogenase (NADP(+)) (EC 1.5.1.5). Genes: folD (GHK62_09355, A0A6N7LCD6)
  (6R)-5,10-methenyltetrahydrofolate + H2O = (6R)-10-formyltetrahydrofolate + H(+) [RHEA:23700]
  (6R)-5,10-methylene-5,6,7,8-tetrahydrofolate + NADP(+) = (6R)-5,10-methenyltetrahydrofolate + NADPH [RHEA:22812]

Pathway: tetrahydrofolate interconversion (one-carbon metabolism) in Sinorhizobium terangae.
